Motor proteins - Cyphomyrmex costatus
KEGG pathway ccoa04814
Organism: Cyphomyrmex costatus (Eukaryotes > Animals > Insects > Hymenoptera)
The steps and any description are KEGG's general ones. This genome's genes are matched to them by orthology.
Only part of this genome's gene assignments is listed here.
Class: Cellular Processes > Cell motility

## Genes
- DCTN1-p150 (108780006): dynactin 1 [K04648]
- 108780356: tubulin alpha-1 chain-like [K07374]
- 108772199: tubulin beta-1 chain [K07375]
- 108772200: tubulin beta chain-like [K07375]
- ninaC (108775032): neither inactivation nor afterpotential protein C [K08834; EC 2.7.11.1]
- 108780951: myosin-IIIb-like [K08834; EC 2.7.11.1]
- zip (108777817): myosin heavy chain 9/10/11/14 [K10352]
- didum (108772930): myosin V [K10357]
- jar (108777890): myosin VI [K10358]
- ck (108777937): myosin VIIa [K10359]
- 108773669: myosin IX [K10360]
- Myo10A (108779325): myosin XV [K10361]
- 108774871: myosin XVIII [K10362]
- cpa (108774678): F-actin-capping protein subunit alpha [K10364]
- cpb (108773646): F-actin-capping protein subunit beta [K10365]
- 108783123: tropomyosin 2 [K10374]
- 108775626: tubulin gamma [K10389]
- 108772190: tubulin delta [K10390]
- 108777653: tubulin epsilon [K10391]
- unc-104 (108780662): kinesin family member 1 [K10392]
- Klp10A (108779349): kinesin family member 2/24 [K10393]
- Klp64D (108774875): kinesin family member 3A [K10394]
- Klp3A (108780894): kinesin family member 4 [K10395]
- Khc (108777510): kinesin family member 5 (plus-end-directed kinesin ATPase) [K10396; EC 5.6.1.3]
- 108783484: kinesin family member 6/9 [K10397]
- 108775050: kinesin family member 11 [K10398]
- 108778057: kinesin family member 12 [K10399]
- 108777986: kinesin family member 18A [K10401]
- 108781000: kinesin family member 20 [K10402]
- 108778983: kinesin family member 26 [K10404]
- 108782575: kinesin family member C1 (minus-end-directed kinesin ATPase) [K10405; EC 5.6.1.4]
- Klc (108778757): kinesin light chain [K10407]
- 108778891: dynein axonemal intermediate chain 1 [K10409]
- Dhc64C (108782572): dynein cytoplasmic 1 heavy chain [K10413]
- sw (108776507): dynein cytoplasmic 1 intermediate chain [K10415]
- 108781385: dynein cytoplasmic 2 light intermediate chain [K10417]
- 108774263: dynein light chain LC8-type [K10418]
- robl (108782748): dynein light chain roadblock-type [K10419]
- Dlc90F (108775646): dynein light chain Tctex-type 1/3 [K10420]
- DCTN2-p50 (108774645): dynactin 2 [K10424]
- 108781495: dynactin 3 [K10425]
- DCTN4-p62 (108772241): dynactin 4 [K10426]
- 108780897: dynactin 5 [K10427]
- DCTN6-p27 (108776984): dynactin 6 [K10428]
- TpnT (108779896): troponin T, fast skeletal muscle [K12046]
- Mlc-c (108783509): myosin light chain 6 [K12751]
- sqh (108782128): myosin regulatory light chain 12 [K12757]
- hook (108774734): protein HOOK3 [K16536]
- Arp1 (108771394): centractin [K16575]
- Arp10 (108776706): actin-related protein 10 [K16576]
- 108775879: BICD family-like cargo adapter [K16756]
- 108781604: kinesin family member 23 [K17387]
- Mhc (108773668): myosin heavy chain 6/7 [K17751]
- 108774702: uncharacterized protein LOC108774702 [K17914]
- neb (108777782): kinesin family member 14 [K17915]
- Klp68D (108774979): kinesin family member 3B [K20196]
- Klp31E (108782740): kinesin family member 21 [K24185]
- 108777864: dynein axonemal intermediate chain 4 [K24723]
- Kap3 (108777381): kinesin-associated protein 3 [K25388]
